DNA damage response > nucleotide excision repair (NER) > multi-functional TFIIh complex > core module > subunit SSL2/XPB
Cardamine hirsuta, MapMan bin assignment (PLAZA 5.0)

Identifier: 14.6.3.2.3
Parent bin: DNA damage response > nucleotide excision repair (NER) > multi-functional TFIIh complex > core module

Genes assigned to this bin (2):
- CARHR183180
- CARHR212960
